Alanine and aspartate metabolism in Metakosakonia massiliensis JC163
Subsystem of AGORA2 Metakosakonia massiliensis JC163, a genome-scale metabolic model of Metakosakonia massiliensis JC163, version 2.01. It holds 10 reactions and 16 genes.
Reactions are grouped by the subsystem they have in other AGORA2 strains.

- L-alanine + glyoxylate => Glycine + Pyruvate in the cytoplasm. Alanine glyoxylate aminotransferase (irreversible) (EC 2.6.1.44), encoded by Metakosakonia_massiliensis_JC163.RAST.CDS.2829 and Metakosakonia_massiliensis_JC163.RAST.CDS.2829.
- L-alanine <=> D-alanine in the cytoplasm. Alanine Racemase (EC 5.1.1.1), encoded by Metakosakonia_massiliensis_JC163.RAST.CDS.3023 or Metakosakonia_massiliensis_JC163.RAST.CDS.3024 or Metakosakonia_massiliensis_JC163.RAST.CDS.832.
- 2 D-alanine + ATP => ADP + D-Alanyl-D-alanine + proton + hydrogenphosphate in the cytoplasm. D-alanine--D-alanine ligase (EC 6.3.2.4), no gene assigned.
- D-alanine + Flavin adenine dinucleotide oxidized + Water => Flavin adenine dinucleotide reduced + Ammonium + Pyruvate in the cytoplasm. D-Amino acid dehydrogenase (EC 1.4.99.1), encoded by Metakosakonia_massiliensis_JC163.RAST.CDS.831.
- L-aspartate + ATP + L-citrulline => AMP + N(omega)-(L-Arginino)succinate + proton + Diphosphate in the cytoplasm. Argininosuccinate Synthase (EC 6.3.4.5), encoded by Metakosakonia_massiliensis_JC163.RAST.CDS.2277.
- N(omega)-(L-Arginino)succinate <=> L-arginine + Fumarate in the cytoplasm. Argininosuccinate Lyase (EC 4.3.2.1), encoded by Metakosakonia_massiliensis_JC163.RAST.CDS.4715.
- L-aspartate + ATP + L-glutamine + Water => AMP + L-asparagine + L-glutamate + proton + Diphosphate in the cytoplasm. Asparagine Synthase (Glutamine-Hydrolysing) (EC 6.3.5.4), encoded by Metakosakonia_massiliensis_JC163.RAST.CDS.4209 or Metakosakonia_massiliensis_JC163.RAST.CDS.2031.
- 2-Oxoglutarate + L-aspartate <=> L-glutamate + Oxaloacetate in the cytoplasm. Aspartate Transaminase (EC 2.6.1.1), encoded by Metakosakonia_massiliensis_JC163.RAST.CDS.3943 or Metakosakonia_massiliensis_JC163.RAST.CDS.1760 or Metakosakonia_massiliensis_JC163.RAST.CDS.4866 or Metakosakonia_massiliensis_JC163.RAST.CDS.4590 or Metakosakonia_massiliensis_JC163.RAST.CDS.4865.
- L-aspartate + ATP + Ammonium => AMP + L-asparagine + proton + Diphosphate in the cytoplasm. asparagine synthetase (EC 6.3.1.1), encoded by Metakosakonia_massiliensis_JC163.RAST.CDS.3641.
- L-aspartate => Fumarate + Ammonium in the cytoplasm. L-aspartase (EC 4.3.1.1), encoded by Metakosakonia_massiliensis_JC163.RAST.CDS.3080.

Genes: Metakosakonia_massiliensis_JC163.RAST.CDS.2829, Metakosakonia_massiliensis_JC163.RAST.CDS.3023, Metakosakonia_massiliensis_JC163.RAST.CDS.3024, Metakosakonia_massiliensis_JC163.RAST.CDS.832, Metakosakonia_massiliensis_JC163.RAST.CDS.4715, Metakosakonia_massiliensis_JC163.RAST.CDS.2277, Metakosakonia_massiliensis_JC163.RAST.CDS.4209, Metakosakonia_massiliensis_JC163.RAST.CDS.2031, Metakosakonia_massiliensis_JC163.RAST.CDS.3641, Metakosakonia_massiliensis_JC163.RAST.CDS.3080, Metakosakonia_massiliensis_JC163.RAST.CDS.3943, Metakosakonia_massiliensis_JC163.RAST.CDS.1760, Metakosakonia_massiliensis_JC163.RAST.CDS.4866, Metakosakonia_massiliensis_JC163.RAST.CDS.4590, Metakosakonia_massiliensis_JC163.RAST.CDS.4865, Metakosakonia_massiliensis_JC163.RAST.CDS.831